# Cysteine and methionine metabolism - Pseudomonas phytophila
KEGG pathway ppao00270
Organism: Pseudomonas phytophila (Prokaryotes > Bacteria > other Gammaproteobacteria > Pseudomonas)
Projected from a reference pathway through KEGG orthologs, so not all of it need apply to this organism.
Class: Metabolism > Amino acid metabolism

[Methionine salvage pathway (module M00034, complete in this genome)]
Step 1: L-Methionine => S-Adenosyl-L-methionine. Orthophosphate + Diphosphate + S-Adenosyl-L-methionine <=> ATP + L-Methionine + H2O (R00177, EC 2.5.1.6). Catalysed by S-adenosylmethionine synthetase: metK (K3169_01940).
Step 2: S-Adenosyl-L-methionine => S-Adenosylmethioninamine. S-Adenosyl-L-methionine + H+ <=> S-Adenosylmethioninamine + CO2 (R00178, EC 4.1.1.50). Catalysed by S-adenosylmethionine decarboxylase: speD (K3169_27380).
Step 3: S-Adenosylmethioninamine => 5'-Methylthioadenosine. S-Adenosylmethioninamine + Putrescine <=> 5'-Methylthioadenosine + Spermidine (R01920, EC 2.5.1.16). Catalysed by spermidine synthase: speE (K3169_20615).
Step 4: 5'-Methylthioadenosine => 5-Methylthio-D-ribose. Reaction R01401. No gene is listed for this step.
Step 5: 5-Methylthio-D-ribose => S-Methyl-5-thio-D-ribose 1-phosphate. Reaction R04143. No gene is listed for this step.
- Alternative to steps 4-5: 5'-Methylthioadenosine => S-Methyl-5-thio-D-ribose 1-phosphate. 5'-Methylthioadenosine + Orthophosphate <=> Adenine + S-Methyl-5-thio-D-ribose 1-phosphate (R01402, EC 2.4.2.28). Catalysed by purine-nucleoside/S-methyl-5'-thioadenosine phosphorylase / adenosine deaminase: pgeF (K3169_04565).
Step 6: S-Methyl-5-thio-D-ribose 1-phosphate <=> S-Methyl-5-thio-D-ribulose 1-phosphate (R04420, EC 5.3.1.23). Catalysed by methylthioribose-1-phosphate isomerase: mtnA (K3169_22180).
Step 7: S-Methyl-5-thio-D-ribulose 1-phosphate => 2,3-Diketo-5-methylthiopentyl-1-phosphate. S-Methyl-5-thio-D-ribulose 1-phosphate <=> 2,3-Diketo-5-methylthiopentyl-1-phosphate + H2O (R07392, EC 4.2.1.109). Catalysed by methylthioribulose-1-phosphate dehydratase: K3169_20660.
Step 8: 2,3-Diketo-5-methylthiopentyl-1-phosphate => 2-Hydroxy-3-keto-5-methylthiopentenyl-1-phosphate. Reaction R07393. No gene is listed for this step.
Step 9: 2-Hydroxy-3-keto-5-methylthiopentenyl-1-phosphate => 1,2-Dihydroxy-5-(methylthio)pent-1-en-3-one. Reaction R07394. No gene is listed for this step.
- Alternative to steps 8-9: 2,3-Diketo-5-methylthiopentyl-1-phosphate => 1,2-Dihydroxy-5-(methylthio)pent-1-en-3-one. 2,3-Diketo-5-methylthiopentyl-1-phosphate + H2O <=> 1,2-Dihydroxy-5-(methylthio)pent-1-en-3-one + Orthophosphate (R07395, EC 3.1.3.77). Catalysed by enolase-phosphatase E1: mtnC (K3169_20650).
Step 10: 1,2-Dihydroxy-5-(methylthio)pent-1-en-3-one => 4-Methylthio-2-oxobutanoic acid. 1,2-Dihydroxy-5-(methylthio)pent-1-en-3-one + Oxygen <=> 4-Methylthio-2-oxobutanoic acid + Formate (R07364, EC 1.13.11.54). Catalysed by 1,2-dihydroxy-3-keto-5-methylthiopentene dioxygenase: K3169_20655.
Step 11: 4-Methylthio-2-oxobutanoic acid => L-Methionine. 4-Methylthio-2-oxobutanoic acid + L-Glutamate <=> L-Methionine + 2-Oxoglutarate (R07396, EC 2.6.1.57). Catalysed by aromatic-amino-acid transaminase: K3169_00350, K3169_18935.

[Methionine biosynthesis, aspartate => homoserine => methionine (module M00017, partly present)]
Step 1: L-Aspartate => 4-Phospho-L-aspartate. ATP + L-Aspartate <=> ADP + 4-Phospho-L-aspartate (R00480, EC 2.7.2.4). Catalysed by aspartate kinase: K3169_21400.
Step 2: 4-Phospho-L-aspartate => L-Aspartate 4-semialdehyde. L-Aspartate 4-semialdehyde + Orthophosphate + NADP+ <=> 4-Phospho-L-aspartate + NADPH + H+ (R02291, EC 1.2.1.11). Catalysed by aspartate-semialdehyde dehydrogenase: asd (K3169_18855).
Step 3: L-Aspartate 4-semialdehyde <=> L-Homoserine. L-Homoserine + NAD+ <=> L-Aspartate 4-semialdehyde + NADH + H+ (R01773, EC 1.1.1.3). Catalysed by homoserine dehydrogenase: K3169_07690. Alternatively: L-Homoserine + NADP+ <=> L-Aspartate 4-semialdehyde + NADPH + H+ (R01775, EC 1.1.1.3). Catalysed by homoserine dehydrogenase: K3169_07690.
Step 4: L-Homoserine <=> O-Succinyl-L-homoserine. Succinyl-CoA + L-Homoserine <=> CoA + O-Succinyl-L-homoserine (R01777, EC 2.3.1.46). Catalysed by homoserine O-acetyltransferase/O-succinyltransferase: K3169_01720, K3169_01835.
Step 5: O-Succinyl-L-homoserine => L-Cystathionine. Reaction R03260. No gene is listed for this step.
Step 6: From the product of step 3: L-Homoserine => O-Phospho-L-homoserine. Reaction R01771. No gene is listed for this step.
Step 7: O-Phospho-L-homoserine => L-Cystathionine. Reaction R13363. No gene is listed for this step.
Step 8: L-Cystathionine => L-Homocysteine. L-Cystathionine + H2O <=> L-Homocysteine + Ammonia + Pyruvate (R01286, EC 4.4.1.13). Catalysed by cysteine-S-conjugate beta-lyase: metC (K3169_16815); cysteine-S-conjugate beta-lyase: K3169_17030.
Step 9: L-Homocysteine => L-Methionine. 5-Methyltetrahydrofolate + L-Homocysteine <=> Tetrahydrofolate + L-Methionine (R00946, EC 2.1.1.13). Catalysed by 5-methyltetrahydrofolate--homocysteine methyltransferase: metH (K3169_14615). Alternatively: 5-Methyltetrahydropteroyltri-L-glutamate + L-Homocysteine <=> Tetrahydropteroyltri-L-glutamate + L-Methionine (R04405, EC 2.1.1.14). Catalysed by 5-methyltetrahydropteroyltriglutamate--homocysteine methyltransferase: metE (K3169_23470).

[Methionine degradation (module M00035, partly present)]
Step 1: L-Methionine => S-Adenosyl-L-methionine. Reaction R00177 (metK), as in step 1 of module M00034.
Step 2: S-Adenosyl-L-methionine => S-Adenosyl-L-homocysteine. S-Adenosyl-L-methionine + DNA cytosine <=> S-Adenosyl-L-homocysteine + 5-Methylcytosine in DNA (R04858, EC 2.1.1.37). Catalysed by DNA (cytosine-5)-methyltransferase 1: K3169_04710, K3169_13790.
Step 3: S-Adenosyl-L-homocysteine => L-Homocysteine. S-Adenosyl-L-homocysteine + H2O <=> Adenosine + L-Homocysteine (R00192, EC 3.13.2.1). Catalysed by adenosylhomocysteinase: ahcY (K3169_01825).
Step 4: L-Serine + L-Homocysteine => L-Cystathionine. Reaction R01290. No gene is listed for this step.

[Further reactions]
- L-Serine <=> O-Acetyl-L-serine. L-Serine + Acetyl-CoA <=> O-Acetyl-L-serine + CoA (R00586, EC 2.3.1.30). Catalysed by serine O-acetyltransferase: K3169_01430, cysE (K3169_07365), K3169_13065.
- 5'-Methylthioadenosine => 5'-S-Methyl-5'-thioinosine. 5'-Methylthioadenosine + H2O <=> 5'-S-Methyl-5'-thioinosine + Ammonia (R09660, EC 3.5.4.31). Catalysed by 5-methylthioadenosine/S-adenosylhomocysteine deaminase: K3169_22185.
- 5'-S-Methyl-5'-thioinosine => S-Methyl-5-thio-D-ribose 1-phosphate. 5'-S-Methyl-5'-thioinosine + Orthophosphate <=> Hypoxanthine + S-Methyl-5-thio-D-ribose 1-phosphate (R09668, EC 2.4.2.44). Catalysed by 5'-methylthioinosine phosphorylase: K3169_11775.
- 1,2-Dihydroxy-5-(methylthio)pent-1-en-3-one => 3-(Methylthio)propanoate. 1,2-Dihydroxy-5-(methylthio)pent-1-en-3-one + Oxygen <=> 3-(Methylthio)propanoate + Formate + CO (R07363, EC 1.13.11.53). Catalysed by 1,2-dihydroxy-3-keto-5-methylthiopentene dioxygenase: K3169_20655.
- S-Inosyl-L-homocysteine => S-Adenosyl-L-homocysteine. S-Adenosyl-L-homocysteine + H2O <=> S-Inosyl-L-homocysteine + Ammonia (R00193, EC 3.5.4.28). Catalysed by 5-methylthioadenosine/S-adenosylhomocysteine deaminase: K3169_22185.
- L-Homoserine => O-Acetyl-L-homoserine. Acetyl-CoA + L-Homoserine <=> CoA + O-Acetyl-L-homoserine (R01776, EC 2.3.1.31). Catalysed by homoserine O-acetyltransferase/O-succinyltransferase: K3169_01720, K3169_01835.
- 2-Oxobutanoate <=> (S)-2-Aminobutanoate. (S)-2-Aminobutanoate + 2-Oxoglutarate <=> 2-Oxobutanoate + L-Glutamate (R10991, EC 2.6.1.42). Catalysed by branched-chain amino acid aminotransferase: K3169_07235, K3169_17305.
- (S)-2-Aminobutanoate => gamma-L-Glutamyl-L-2-aminobutyrate. ATP + L-Glutamate + (S)-2-Aminobutanoate <=> ADP + Orthophosphate + gamma-L-Glutamyl-L-2-aminobutyrate (R10993, EC 6.3.2.2). Catalysed by glutamate---cysteine ligase: gshA (K3169_28175).
- O-Succinyl-L-homoserine => L-Homocysteine. O-Succinyl-L-homoserine + Hydrogen sulfide <=> L-Homocysteine + Succinate (R01288, EC 2.5.1.-). Catalysed by O-succinylhomoserine sulfhydrylase: K3169_09340.
- L-Cysteine <=> Pyruvate. L-Cysteine + H2O <=> Hydrogen sulfide + Pyruvate + Ammonia (R00782, EC 4.4.1.13, 4.4.1.28). Catalysed by cysteine-S-conjugate beta-lyase: metC; cysteine-S-conjugate beta-lyase: K3169_17030; L-cysteine desulfidase: K3169_00670.
- 3-Sulfino-L-alanine => 3-Sulfinylpyruvate. 3-Sulfino-L-alanine + 2-Oxoglutarate <=> 3-Sulfinylpyruvate + L-Glutamate (R02619, EC 2.6.1.1). Catalysed by aspartate aminotransferase: K3169_08420, K3169_16840, K3169_17850.
- Mercaptopyruvate => Pyruvate. Mercaptopyruvate + Thioredoxin <=> Hydrogen sulfide + Pyruvate + Thioredoxin disulfide (R03105, EC 2.8.1.2). Catalysed by thiosulfate/3-mercaptopyruvate sulfurtransferase: K3169_01625, rhdA (K3169_03590).
- L-Cysteine <=> Mercaptopyruvate. L-Cysteine + 2-Oxoglutarate <=> Mercaptopyruvate + Glutamate (R00896, EC 2.6.1.1). Catalysed by aspartate aminotransferase: K3169_08420, K3169_16840, K3169_17850.
- L-Cysteate <=> 3-Sulfopyruvate. L-Cysteate + 2-Oxoglutarate <=> 3-Sulfopyruvate + L-Glutamate (R02433, EC 2.6.1.1). Catalysed by aspartate aminotransferase: K3169_08420, K3169_16840, K3169_17850.
- L-Cysteine <=> D-Cysteine (R00903, EC 5.1.1.10). Catalysed by amino-acid racemase: K3169_03040.
- D-Cysteine => Pyruvate. D-Cysteine + H2O <=> Hydrogen sulfide + Ammonia + Pyruvate (R01874, EC 4.4.1.15). Catalysed by D-cysteine desulfhydrase: K3169_01425.
- L-Cystine => Thiocysteine. L-Cystine + H2O <=> Pyruvate + Ammonia + Thiocysteine (R02408, EC 4.4.1.13). Catalysed by cysteine-S-conjugate beta-lyase: metC; cysteine-S-conjugate beta-lyase: K3169_17030.
- L-Serine => Dehydroalanine. L-Serine <=> Dehydroalanine + H2O (R00590, EC 4.3.1.17). Catalysed by L-serine dehydratase: K3169_24320.
- O-Phospho-L-serine <=> 3-Phosphonooxypyruvate. O-Phospho-L-serine + 2-Oxoglutarate <=> 3-Phosphonooxypyruvate + L-Glutamate (R04173, EC 2.6.1.52). Catalysed by phosphoserine aminotransferase: serC (K3169_22170).
- 3-Phosphonooxypyruvate <=> 3-Phospho-D-glycerate. 3-Phospho-D-glycerate + NAD+ <=> 3-Phosphonooxypyruvate + NADH + H+ (R01513, EC 1.1.1.95). Catalysed by D-3-phosphoglycerate dehydrogenase / 2-oxoglutarate reductase: serA (K3169_02255), K3169_17085.
- 1-Aminocyclopropane-1-carboxylate => 2-Oxobutanoate. 1-Aminocyclopropane-1-carboxylate + H2O <=> 2-Oxobutanoate + Ammonia (R00997, EC 3.5.99.7). Catalysed by 1-aminocyclopropane-1-carboxylate deaminase: K3169_03850.
- O-Acetyl-L-serine => S-Sulfo-L-cysteine. O-Acetyl-L-serine + Thiosulfate <=> S-Sulfo-L-cysteine + Acetate (R03132, EC 2.5.1.144). Catalysed by S-sulfo-L-cysteine synthase (O-acetyl-L-serine-dependent): cysM (K3169_22440).
- L-Methionine S-oxide => L-Methionine. L-Methionine + Thioredoxin disulfide + H2O <=> L-Methionine S-oxide + Thioredoxin (R02025, EC 1.8.4.14). Catalysed by L-methionine (R)-S-oxide reductase: K3169_21865.

[Other genes on the map]
- cysK (K3169_08645): cysteine synthase

[Modules complete in this genome]
- Cysteine biosynthesis, serine => cysteine (M00021)
- Methionine salvage pathway (M00034)
